Protein lipoylation via endogenous pathway in Streptomyces lasalocidi

Class: Protein modification. Proteins placed by automatic annotation (unreviewed entries).

Sub-pathway: protein N(6)-(lipoyl)lysine from octanoyl-[acyl-carrier-protein]
Step 1 of 2: lipoyl(octanoyl) transferase (EC 2.3.1.181). Genes: lipB (E4U91_10045, A0A4U5WEY7)
  octanoyl-[ACP] + L-lysyl-[protein] = N(6)-octanoyl-L-lysyl-[protein] + holo-[ACP] + H(+) [RHEA:17665]
Step 2 of 2: lipoyl synthase (EC 2.8.1.8). Genes: lipA (E4U91_10050, A0A4U5WIY3)
  [[Fe-S] cluster scaffold protein carrying a second [4Fe-4S](2+) cluster] + N(6)-octanoyl-L-lysyl-[protein] + 2 oxidized [2Fe-2S]-[ferredoxin] + 2 S-adenosyl-L-methionine + 4 H(+) = [[Fe-S] cluster scaffold protein] + N(6)-[(R)-dihydrolipoyl]-L-lysyl-[protein] + 4 Fe(3+) + 2 hydrogen sulfide + 2 5'-deoxyadenosine + 2 L-methionine + 2 reduced [2Fe-2S]-[ferredoxin] [RHEA:16585]
